Lipid metabolism > fatty acid biosynthesis > fatty acid desaturation > electron supply > cytochrome electron shuttle hemoprotein (Cyt-b5)
Petunia axillaris, MapMan bin assignment (PLAZA 5.0)

Identifier: 5.1.7.1.2
Parent bin: Lipid metabolism > fatty acid biosynthesis > fatty acid desaturation > electron supply

Genes assigned to this bin (9):
Peaxi162Scf00081g01223, Peaxi162Scf00107g02024, Peaxi162Scf00175g00523, Peaxi162Scf00517g00625, Peaxi162Scf00618g10022, Peaxi162Scf00740g00422, Peaxi162Scf00767g00022, Peaxi162Scf00856g00324, Peaxi162Scf00938g00429
